Organism: Polymorphobacter multimanifer. Proteins placed by automatic annotation (unreviewed entries).

Member: anhydro-N-acetylmuramic acid kinase (EC 2.7.1.170). Genes: anmK (FHS79_002147, A0A841LDS6)
  1,6-anhydro-N-acetyl-beta-muramate + ATP + H2O = N-acetyl-D-muramate 6-phosphate + ADP + H(+) [RHEA:24952]

Pathway: 1,6-anhydro-N-acetylmuramate degradation (amino-sugar metabolism) in Polymorphobacter multimanifer.
